Pyruvate oxidation in Methylogaea oryzae E10

Genome GCF_019669985.1 (Gammaproteobacteria); 8 of 10 orthologous groups present.

- AcoB, Pyruvate/2-oxoglutarate/acetoin dehydrogenase complex, dehydrogenase (E1) component, beta subunit (COG0022; EC 1.2.4.1): K5607_RS06165 (WP_221048535.1, 321 aa), K5607_RS06290 (WP_221048553.1, 357 aa)
- AceF, Pyruvate/2-oxoglutarate dehydrogenase complex, dihydrolipoamide acyltransferase (E2) component (COG0508; EC 2.3.1.12): K5607_RS03370 (WP_221048192.1, 429 aa), K5607_RS09070 (WP_221046831.1, 410 aa)
- PorA, Pyruvate:ferredoxin oxidoreductase or related 2-oxoacid:ferredoxin oxidoreductase, alpha subunit (COG0674; EC 1.2.7.1): K5607_RS04115 (WP_221048290.1, 1226 aa)
- PorB, Pyruvate:ferredoxin oxidoreductase or related 2-oxoacid:ferredoxin oxidoreductase, beta subunit (COG1013; EC 1.2.7.1): K5607_RS04115 (WP_221048290.1, 1226 aa)
- PorG, Pyruvate:ferredoxin oxidoreductase or related 2-oxoacid:ferredoxin oxidoreductase, gamma subunit (COG1014; EC 1.2.7.1): K5607_RS04115 (WP_221048290.1, 1226 aa)
- AcoA, TPP-dependent pyruvate or acetoin dehydrogenase subunit alpha (COG1071; EC 1.2.4.1): K5607_RS06170 (WP_221048536.1, 331 aa), K5607_RS06295 (WP_221048554.1, 313 aa)
- PorD, Pyruvate:ferredoxin oxidoreductase or related 2-oxoacid:ferredoxin oxidoreductase, delta subunit (COG1144; EC 1.2.7.1): K5607_RS04110 (WP_221048289.1, 546 aa)
- AceE, Pyruvate dehydrogenase complex, dehydrogenase (E1) component (COG2609; EC 1.2.4.1): K5607_RS03365 (WP_221048872.1, 888 aa)
Not found in this genome: PflD (COG1882), PDC1 (COG3961)
